A KEGG organism pathway
Organism: Thermanaerosceptrum fracticalcis (Prokaryotes > Bacteria > Clostridia > Thermanaerosceptrum)
Genes are placed on KEGG's reference pathway by orthology. The organism may not use every step.

Reaction sequence 1 (genes listed for only part of it)
Step 1: Chorismate => 3-[(1-Carboxyvinyl)oxy]benzoate. Chorismate <=> 3-[(1-Carboxyvinyl)oxy]benzoate + H2O (R10666, EC 4.2.1.151). Catalysed by chorismate dehydratase: BR63_14135.
Step 2: 3-[(1-Carboxyvinyl)oxy]benzoate => 6-Amino-6-deoxyfutalosine. S-Adenosyl-L-methionine + 3-[(1-Carboxyvinyl)oxy]benzoate + H2O <=> 6-Amino-6-deoxyfutalosine + L-Methionine + HCO3- (R10667, EC 2.5.1.120). Catalysed by aminodeoxyfutalosine synthase: mqnE (BR63_14140).
Step 3: 6-Amino-6-deoxyfutalosine => Dehypoxanthine futalosine. Reaction R10668. No gene is listed for this step.
Step 4: Dehypoxanthine futalosine => Cyclic dehypoxanthine futalosine. Dehypoxanthine futalosine + S-Adenosyl-L-methionine <=> Cyclic dehypoxanthine futalosine + 5'-Deoxyadenosine + L-Methionine (R08588, EC 1.21.98.1). Catalysed by cyclic dehypoxanthinyl futalosine synthase: mqnC (BR63_14130).
Step 5: Cyclic dehypoxanthine futalosine => 1,4-Dihydroxy-6-naphthoate. Reaction R08589. No gene is listed for this step.

Further reactions
- 4-Hydroxybenzoate + all-trans-Polyprenyl diphosphate => 4-Hydroxy-3-polyprenylbenzoate. all-trans-Polyprenyl diphosphate + 4-Hydroxybenzoate <=> 4-Hydroxy-3-polyprenylbenzoate + Diphosphate (R05000, EC 2.5.1.39). Catalysed by 4-hydroxybenzoate polyprenyltransferase: BR63_07905.
- 2-Methoxy-6-all-trans-polyprenyl-1,4-benzoquinol => 5-Methoxy-2-methyl-3-(all-trans-polyprenyl)benzene-1,4-diol. S-Adenosyl-L-methionine + 2-Methoxy-6-all-trans-polyprenyl-1,4-benzoquinol <=> S-Adenosyl-L-homocysteine + 5-Methoxy-2-methyl-3-(all-trans-polyprenyl)benzene-1,4-diol (R09737, EC 2.1.1.201). Catalysed by demethylmenaquinone methyltransferase / 2-methoxy-6-polyprenyl-1,4-benzoquinol methylase: BR63_07900.
- Demethylmenaquinol => Menaquinol. Demethylmenaquinol + S-Adenosyl-L-methionine <=> Menaquinol + S-Adenosyl-L-homocysteine (R09736, EC 2.1.1.163). Catalysed by demethylmenaquinone methyltransferase / 2-methoxy-6-polyprenyl-1,4-benzoquinol methylase: BR63_07900.
- 4-Hydroxy-3-polyprenylbenzoate => 2-Polyprenylphenol. 2-Polyprenylphenol + CO2 <=> 4-Hydroxy-3-polyprenylbenzoate (R04985, EC 4.1.1.98). Catalysed by 4-hydroxy-3-polyprenylbenzoate decarboxylase: BR63_07910; flavin prenyltransferase: BR63_07750.
- 2-Polyprenyl-6-methoxy-1,4-benzoquinone + S-Adenosyl-L-methionine <=> 2-Polyprenyl-3-methyl-6-methoxy-1,4-benzoquinone + S-Adenosyl-L-homocysteine (R08774). Catalysed by demethylmenaquinone methyltransferase / 2-methoxy-6-polyprenyl-1,4-benzoquinol methylase: BR63_07900.

Name of this pathway: Ubiquinone and other terpenoid-quinone biosynthesis - Thermanaerosceptrum fracticalcis
KEGG pathway tfr00130
Class: Metabolism > Metabolism of cofactors and vitamins

Ubiquinone (UQ), also called coenzyme Q, and plastoquinone (PQ) are electron carriers in oxidative phosphorylation and photosynthesis, respectively. The quinoid nucleus of ubiquinone is derived from the shikimate pathway; 4-hydroxybenzoate is directly formed from chorismate in bacteria, while it can be formed from either chorismate or tyrosine in yeast. The following biosynthesis of terpenoid moiety involves reactions of prenylation, decarboxylation, and three hydroxylations alternating with three methylations. The order of these reactions are somewhat different between bacteria and yeast. Phylloquinone (vitamin K1), menaquinone (vitamin K2), and tocopherol (vitamin E) are fat-soluble vitamins. Phylloquinone is a compound present in all photosynthetic plants serving as a cofactor for photosystem I-mediated electron transport. Menaquinone is an obligatory component of the electron-transfer pathway in bacteria.
